Pathway: Ether lipid metabolism - Nitrospira japonica
KEGG pathway nja00565
Organism: Nitrospira japonica (Prokaryotes > Bacteria > Nitrospirota > Nitrospira)
Genes are placed on KEGG's reference pathway by orthology. The organism may not use every step.
Class: Metabolism > Lipid metabolism

[Reactions]
O-1-Alk-1-enyl-2-acyl-sn-glycero-3-phosphoethanolamine => 1-Alkenyl-2-acylglycerol. O-1-Alk-1-enyl-2-acyl-sn-glycero-3-phosphoethanolamine + H2O <=> 1-Alkenyl-2-acylglycerol + Ethanolamine phosphate (R07381, EC 3.1.4.3). Catalysed by phospholipase C: NSJP_3236.
O-1-Alk-1-enyl-2-acyl-sn-glycero-3-phosphoethanolamine => 2-Acyl-1-(1-alkenyl)-sn-glycero-3-phosphate. O-1-Alk-1-enyl-2-acyl-sn-glycero-3-phosphoethanolamine + H2O <=> 2-Acyl-1-(1-alkenyl)-sn-glycero-3-phosphate + Ethanolamine (R07385, EC 3.1.4.4). Catalysed by phospholipase D1/2: NSJP_1157.
